DNA replication in Legionella parisiensis

Class: Genetic information processing. Proteins placed by automatic annotation (unreviewed entries).

Member: ribonucleoside-diphosphate reductase (EC 1.17.4.1). Genes: nrdA (lpari_00575, A0A1E5JUX3), nrdB (lpari_00574, A0A1E5JW63)
  a 2'-deoxyribonucleoside 5'-diphosphate + [thioredoxin]-disulfide + H2O = a ribonucleoside 5'-diphosphate + [thioredoxin]-dithiol [RHEA:23252]
